L-isoleucine biosynthesis in Persicirhabdus sediminis

Class: Amino-acid biosynthesis. Proteins placed by automatic annotation (unreviewed entries).

Sub-pathway: 2-oxobutanoate from L-threonine
Step 1 of 1: threonine ammonia-lyase (EC 4.3.1.19). Genes: JIN82_16045 (A0A8J7SK87)
  L-threonine = 2-oxobutanoate + NH4(+) [RHEA:22108]

Sub-pathway: L-isoleucine from 2-oxobutanoate
Step 1 of 4: acetolactate synthase (EC 2.2.1.6). Genes: ilvB (JIN82_10090, A0A8J7MEG7), ilvN (JIN82_10095, A0A8J7MGM4)
  2 pyruvate + H(+) = (2S)-2-acetolactate + CO2 [RHEA:25249]
Step 3 of 4: dihydroxy-acid dehydratase (EC 4.2.1.9). Genes: ilvD (JIN82_10975, A0A8J7MH09)
  (2R)-2,3-dihydroxy-3-methylbutanoate = 3-methyl-2-oxobutanoate + H2O [RHEA:24809]
  (2R,3R)-2,3-dihydroxy-3-methylpentanoate = (S)-3-methyl-2-oxopentanoate + H2O [RHEA:27694]
Step 4 of 4: branched-chain-amino-acid transaminase (EC 2.6.1.42). Genes: ilvE (JIN82_16365, A0A8J7MIQ6)
  L-leucine + 2-oxoglutarate = 4-methyl-2-oxopentanoate + L-glutamate [RHEA:18321]
  L-isoleucine + 2-oxoglutarate = (S)-3-methyl-2-oxopentanoate + L-glutamate [RHEA:24801]
  L-valine + 2-oxoglutarate = 3-methyl-2-oxobutanoate + L-glutamate [RHEA:24813]

Not placed at a step:
Other members. Genes: ilvC (JIN82_13780, A0A8J7MFC0)
